# Galactose metabolism - Cherax quadricarinatus (Australian red claw crayfish)
KEGG pathway cqd00052
Organism: Cherax quadricarinatus (Australian red claw crayfish) (Eukaryotes > Animals > other Arthropods > Crustaceans)
Projected from a reference pathway through KEGG orthologs, so not all of it need apply to this organism.
Class: Metabolism > Carbohydrate metabolism

## Galactose degradation, Leloir pathway, galactose => alpha-D-glucose-1P (module M00632, complete in this genome)
(1) D-Galactose <=> alpha-D-Galactose (R10619, EC 5.1.3.3). Catalysed by aldose 1-epimerase: 128702989.
(2) alpha-D-Galactose => alpha-D-Galactose 1-phosphate. ATP + alpha-D-Galactose <=> ADP + alpha-D-Galactose 1-phosphate (R01092, EC 2.7.1.6). Catalysed by galactokinase: 128684200.
(3) alpha-D-Galactose 1-phosphate + UDP-glucose <=> UDP-alpha-D-galactose + D-Glucose 1-phosphate. UDP-glucose + alpha-D-Galactose 1-phosphate <=> D-Glucose 1-phosphate + UDP-alpha-D-galactose (R00955, EC 2.7.7.12). Catalysed by UDPglucose--hexose-1-phosphate uridylyltransferase: Galt (128697555).
(4) UDP-alpha-D-galactose <=> UDP-glucose. UDP-glucose <=> UDP-alpha-D-galactose (R00291, EC 5.1.3.2). Catalysed by UDP-glucose 4-epimerase: 128691167, Gale (128698743).

## Further reactions
  D-Galactose <=> Galactitol. D-Galactose + NADH + H+ <=> Galactitol + NAD+ (R01093, EC 1.1.1.21). Catalysed by aldehyde reductase: 128687895, 128687936, 128687937, 128687938, 128687940, 128687941.
  D-Tagatose 6-phosphate <=> D-Tagatose 1,6-bisphosphate. D-Tagatose 6-phosphate + ATP <=> D-Tagatose 1,6-bisphosphate + ADP (R03236, EC 2.7.1.11). Catalysed by 6-phosphofructokinase 1: Pfk (128698281).
  D-Tagatose 6-phosphate <=> D-Tagatose 1,6-bisphosphate. CTP + D-Tagatose 6-phosphate <=> CDP + D-Tagatose 1,6-bisphosphate (R03237, EC 2.7.1.11). Catalysed by 6-phosphofructokinase 1: Pfk.
  D-Tagatose 6-phosphate <=> D-Tagatose 1,6-bisphosphate. UTP + D-Tagatose 6-phosphate <=> UDP + D-Tagatose 1,6-bisphosphate (R03238, EC 2.7.1.11). Catalysed by 6-phosphofructokinase 1: Pfk.
  D-Tagatose 6-phosphate <=> D-Tagatose 1,6-bisphosphate. ITP + D-Tagatose 6-phosphate <=> IDP + D-Tagatose 1,6-bisphosphate (R03239, EC 2.7.1.11). Catalysed by 6-phosphofructokinase 1: Pfk.
  D-Galactose <=> Galactitol. D-Galactose + NADPH + H+ <=> Galactitol + NADP+ (R01095, EC 1.1.1.21). Catalysed by aldehyde reductase: 128687895, 128687936, 128687937, 128687938, 128687940, 128687941.
  Lactose => alpha-D-Glucose + D-Galactose. Lactose + H2O <=> alpha-D-Glucose + D-Galactose (R01678, EC 3.2.1.23). Catalysed by beta-galactosidase: Ect3 (128698645).
  alpha-D-Glucose <=> alpha-D-Glucose 6-phosphate. ATP + alpha-D-Glucose <=> ADP + alpha-D-Glucose 6-phosphate (R01786, EC 2.7.1.1). Catalysed by hexokinase: 128699321, Hex-A (128701748).
  alpha-D-Glucose 6-phosphate <=> alpha-D-Glucose. alpha-D-Glucose 6-phosphate + H2O <=> alpha-D-Glucose + Orthophosphate (R01788, EC 3.1.3.9). Catalysed by glucose-6-phosphatase: G6P (128686171), 138852016.
  Sucrose => D-Glucose + D-Fructose. Sucrose + H2O <=> D-Fructose + D-Glucose (R00801, EC 3.2.1.20). Catalysed by alpha-glucosidase: 128703641; lysosomal alpha-glucosidase: 128702082, 128703280.
  D-Glucose 1-phosphate <=> UDP-glucose. UTP + D-Glucose 1-phosphate <=> Diphosphate + UDP-glucose (R00289, EC 2.7.7.9). Catalysed by UTP--glucose-1-phosphate uridylyltransferase: 128685441, 128688420.
  D-Glucose 1-phosphate <=> alpha-D-Glucose 6-phosphate (R00959, EC 5.4.2.2). Catalysed by phosphoglucomutase: Pgm1 (128684536); phosphoglucomutase / phosphopentomutase: Pgm2a (128701579).

## Modules complete in this genome
  Galactose degradation, Leloir pathway, galactose => alpha-D-glucose-1P (M00632)
  UDP-Gal biosynthesis, Gal => UDP-Gal (M00554)
